Wnt signaling, the planar cell polarity pathway
Ictidomys tridecemlineatus, Rat Genome Database Pathway Ontology annotations

The planar cell polarity (PCP) Wnt signaling pathway plays an essential role in morphogenesis through the regulation of tissues patterning.

Identifier: PW:0000200
Parent terms: is a Wnt signaling, non-canonical pathway
Evidence codes: ISO sequence orthology

Genes annotated directly (13):
- Celsr1 (cadherin EGF LAG seven-pass G-type receptor 1): ISO PMID:17226800
- Daam1 (dishevelled associated activator of morphogenesis 1): ISO PMID:17226800
- Dvl1 (dishevelled segment polarity protein 1): ISO PMID:15608632
- Dvl2 (dishevelled segment polarity protein 2): ISO PMID:17226800
- Fzd3 (frizzled class receptor 3): ISO PMID:17226800
- Fzd6 (frizzled class receptor 6): ISO PMID:17226800
- Prickle1 (prickle planar cell polarity protein 1): ISO PMID:17226800
- Ptk7 (protein tyrosine kinase 7 (inactive)): ISO PMID:17226800
- Rac1 (Rac family small GTPase 1): ISO PMID:15608632
- Rhoa (ras homolog family member A): ISO PMID:15637299
- Scrib (scribble planar cell polarity protein): ISO PMID:17226800
- Vangl2 (VANGL planar cell polarity protein 2): ISO PMID:17226800
- Wnt7b (Wnt family member 7B): ISO PMID:15608632; ISO PMID:18177422
